Glyoxylate cycle in Shouchella clausii KSM-K16

Class: Carbohydrate metabolism. Proteins placed by automatic annotation (unreviewed entries).

Sub-pathway: (S)-malate from isocitrate
Step 2 of 2: malate synthase (EC 2.3.3.9). Genes: glcB (ABC2174, Q5WFZ6)
  glyoxylate + acetyl-CoA + H2O = (S)-malate + CoA + H(+) [RHEA:18181]
